Other types of O-glycan biosynthesis - Tachysurus vachellii
KEGG pathway tvc00514
Organism: Tachysurus vachellii (Eukaryotes > Animals > Fishes > Siluriformes)
Derived from the reference map by orthology, which does not show that the pathway is active here.
Class: Metabolism > Glycan biosynthesis and metabolism

## Reactions
* UDP-alpha-D-galactose + Procollagen 5-hydroxy-L-lysine <=> UDP + 5-(D-Galactosyloxy)-L-lysine-procollagen (R03380, EC 2.4.1.50). Catalysed by collagen beta-1,O-galactosyltransferase: 132839676, colgalt2a (132848088), colgalt2b (132853528), cercam (132863509), colgalt1a (132864067); lysyl hydroxylase/galactosyltransferase/glucosyltransferase: plod3 (132862771).
* UDP-glucose + 5-(D-Galactosyloxy)-L-lysine-procollagen <=> UDP + 1,2-D-Glucosyl-5-D-(galactosyloxy)-L-lysine-procollagen (R04491, EC 2.4.1.66). Catalysed by lysyl hydroxylase/galactosyltransferase/glucosyltransferase: plod3.
* UDP-N-acetyl-D-galactosamine + [Protein]-L-serine <=> UDP + Tn antigen (R05907, EC 2.4.1.41). Catalysed by polypeptide N-acetylgalactosaminyltransferase: galnt1 (132840071), galnt11 (132845515), galntl6 (132846748), galnt2 (132847554), galnt7 (132847682), galnt13 (132850203), galnt3 (132850255), 132850381, galnt16 (132852495), galnt14 (132854746), galnt9 (132854954), 132855659, 132855660, galnt18a (132855857), 132856175, galnt18b (132857625), galnt17 (132858023), galnt10 (132859721), galnt6 (132862830), galnt12 (132863834), galnt4 (132863978).
* UDP-D-galactose + Tn antigen <=> UDP + Thomsen-Friedenreich antigen (R05908, EC 2.4.1.122). Catalysed by glycoprotein-N-acetylgalactosamine 3-beta-galactosyltransferase: c1galt1lb (132844151), c1galt1la (132862230); C1GALT1-specific chaperone 1: c1galt1c1 (132856417).
* Dolichyl phosphate D-mannose + [Protein]-L-serine <=> Dolichyl phosphate + G13027 (R07620, EC 2.4.1.109). Catalysed by dolichyl-phosphate-mannose-protein mannosyltransferase: pomt2 (132852739), pomt1 (132855171).
* UDP-D-xylose + G13051 <=> UDP + G03532 (R09290, EC 2.4.2.42). Catalysed by UDP-D-xylose:beta-D-glucoside alpha-1,3-D-xylosyltransferase: gxylt2 (132844679), gxylt1a (132856565).
* GDP-L-fucose + [Protein]-L-serine <=> GDP + G13052 (R09295, EC 2.4.1.221). Catalysed by peptide-O-fucosyltransferase: pofut2 (132850482), pofut1 (132862510).
* UDP-N-acetyl-D-glucosamine + G13052 <=> UDP + G13053 (R09296, EC 2.4.1.222). Catalysed by fringe: mfng (132838924), rfng (132841540), lfng (132864128).
* CMP-N-acetylneuraminate + G13054 <=> CMP + G05914 (R09297, EC 2.4.3.6). Catalysed by N-acetyllactosaminide alpha-2,3-sialyltransferase (sialyltransferase 6): st3gal3b (132844025), st3gal3a (132844425).
* CMP-N-acetylneuraminate + G13054 <=> CMP + G10982 (R09298, EC 2.4.3.1). Catalysed by beta-galactoside alpha-2,6-sialyltransferase (sialyltransferase 1): st6gal1 (132860116); beta-galactoside alpha-2,6-sialyltransferase (sialyltransferase 2): st6gal2b (132844771), st6gal2a (132850085).
* UDP-D-galactose + G13053 <=> UDP + G13054 (R09299, EC 2.4.1.-). Catalysed by beta-1,4-galactosyltransferase 1: b4galt1 (132842016), 132861211, b4galt1l (132861212); beta-1,4-galactosyltransferase 2: b4galt2 (132848352); beta-1,4-galactosyltransferase 3: si:dkey-199f5.8 (132840179), b4galt3 (132862313).
* UDP-N-acetyl-D-glucosamine + [Protein]-L-serine <=> UDP + G12573 (R09304, EC 2.4.1.255). Catalysed by protein O-GlcNAc transferase: 132856337, 132856338; EGF domain-specific O-GlcNAc transferase: eogt (132838208).
* UDP-D-glucose + [Protein]-L-serine <=> UDP + G13051 (R09315, EC 2.4.1.376). Catalysed by EGF-domain serine glucosyl/xylosyltransferase: poglut1 (132839659).
* UDP-D-glucose + G13052 <=> UDP + G10981 (R09316, EC 2.4.1.-). Catalysed by UDP-glucose:O-linked fucose beta-1,3-glucosyltransferase: b3glcta (132857946), b3glctb (132863631).
* UDP-D-xylose + G03532 <=> UDP + G10913 (R12637, EC 2.4.2.62). Catalysed by xylosyl alpha-1,3-xylosyltransferase: xxylt1 (132850145).

## Other genes on the map
* pofut3 (132863565): alpha-(1,3)-fucosyltransferase 10 [K09669; EC 2.4.1.221]
* pofut4 (132855714): peptide-O-fucosyltransferase [K11257; EC 2.4.1.221]
